Organism: Erigeron canadensis
Source: MapMan bin assignment (PLAZA 5.0)

Genes assigned to this bin (3):
- ECA232G2193
- ECA240G2404
- ECA240G3932

MapMan bin: Photosynthesis > photophosphorylation > linear electron flow > ferredoxin electron carrier activities > non-NADP-reduction-targeted ferredoxin (FdC)
Identifier: 1.1.5.1.2
Parent bin: Photosynthesis > photophosphorylation > linear electron flow > ferredoxin electron carrier activities
